DNA replication in Streptomyces paradoxus

Class: Genetic information processing. Proteins placed by automatic annotation (unreviewed entries).

Member: ribonucleoside-diphosphate reductase (EC 1.17.4.1). Genes: HNR57_002726 (A0A7W9WGM7), HNR57_002725 (A0A7W9WHW4)
  a 2'-deoxyribonucleoside 5'-diphosphate + [thioredoxin]-disulfide + H2O = a ribonucleoside 5'-diphosphate + [thioredoxin]-dithiol [RHEA:23252]
